Cobalamin transport and metabolism - Drosophila persimilis
KEGG pathway dpe04980
Organism: Drosophila persimilis (Eukaryotes > Animals > Insects > Diptera)
Genes are placed on KEGG's reference pathway by orthology. The organism may not use every step.
Class: Organismal Systems > Digestive system

[Interactions and regulation (reference wiring, genes placed by orthology)]
- Cob(II)alamin binds 6598245 [MMADHC].
- Cob(II)alamin activates 6598245 [MMADHC] by binding.
- 6598245 [MMADHC] changes state to Cob(II)alamin.
- [Methionine synthase]-cob(II)alamin activates 6592026 [MTRR] by binding.

[Genes]
- 6598245: methylmalonic aciduria and homocystinuria type D homolog, mitochondrial [K26006]
- 6592026: methionine synthase reductase [K00597; EC 1.16.1.8]
- Hcf (6601995): host cell factor isoform X1 [K14966]
- 6600063: peroxiredoxin 1 [K13279; EC 1.11.1.24]
- 6602362: peroxiredoxin 1 [K13279; EC 1.11.1.24]
